Lipids in Tropicibacter litoreus R37 CECT 7639
Subsystem of EMBL GEMs Tropicibacter litoreus R37 CECT 7639, a genome-scale metabolic model of Tropicibacter litoreus R37 CECT 7639. It holds 7 reactions and 5 genes.
The model file names no subsystems; reactions are grouped by the subsystem or pathway that their identifiers have in BiGG, VMH, KEGG or MetaCyc, so a group may be only a fragment of its pathway.

- Acetyl-CoA + Decanoyl CoA ⇌ 3-Oxododecanoyl-CoA + CoA in the cytosol. Acetyl CoA C acyltransferase  decanoyl CoA (EC 2.3.1.16), no gene assigned.
- Acetyl-CoA + Dodecanoyl CoA n C120CoA ⇌ 3-Oxotetradecanoyl-CoA + CoA in the cytosol. Acetyl CoA C acyltransferase  dodecanoyl CoA, no gene assigned.
- O2 + 2 2-Methylbutanoyl-CoA → 2 H2O + 2 Trans-2-Methylbut-2-enoyl-CoA in the cytosol. Acyl CoA dehydrogenase  2 methylbutnoyl CoA (EC 1.3.99.2), encoded by WP_085793783.1.
- NAD+ + Decanoyl CoA ⇌ Trans-Dec-2-enoyl-CoA + H+ + NADH in the cytosol. Acyl CoA dehydrogenase  decanoyl CoA (EC 1.1.1, 1.3.99.3), encoded by WP_085795831.1.
- NAD+ + Dodecanoyl CoA n C120CoA ⇌ H+ + NADH + Trans Dodec 2 enoyl CoA in the cytosol. Acyl CoA dehydrogenase  dodecanoyl CoA, encoded by WP_085795831.1.
- NAD+ + 3-Hydroxy-2-methylpropanoate → H+ + NADH + S Methylmalonate semialdehyde in the cytosol. 3 hydroxyacyl CoA dehydrogenase, encoded by WP_085794579.1.
- Acetyl-CoA + 17 H+ + 6 Malonyl-CoA + 12 NADPH → 6 CO2 + 7 CoA + 5 H2O + 12 NADP+ + Tetradecanoate (n-C14:0) in the cytosol. B-ketoacyl synthetase (n-C14:0) (EC 2.3.1.41), encoded by WP_085795566.1 and WP_085795809.1.

Genes: WP_085793783.1, WP_085795831.1, WP_085794579.1, WP_085795566.1, WP_085795809.1